Sedoheptulose Bisphosphate Bypass (SMP0484222)

Organism: Bacteroides clarus YIT 12056
Category: Metabolite Pathway / Metabolic
Propagated by homology from SMP0002110

Proteins
ATP-dependent 6-phosphofructokinase; Kinase; Pyruvate dehydrogenase

Genes in the diagram
pfkA, HMPREF9445_00795, HMPREF9445_01288

Compounds and other labels in the diagram
Adenosine diphosphate; Adenosine triphosphate; D-Erythrose 4-phosphate; D-Sedoheptulose 7-phosphate; Glycerone phosphate; Hydrogen Ion; Phosphate; Sedoheptulose 1,7-bisphosphate

Summary
Sedoheptulose bisphospate bypass pathway demonstrates a series of reaction that form D-Erythrose 4-phosphate for pentose phosphate pathway and glycerone phosphate for glycolysis and pyruvate dehydrogenase pathway. D-Sedoheptulose 7-phosphate is obtained from pentose phosphate pathway, which later converted to sedoheptulose 1,7-bisphosphate via 6-phosphofructokinase-1. Fructose-bisphosphate aldolase class 2 catalyzes sedoheptulose 1,7-bisphosphate to form D-Erythrose 4-phosphate and pyruvate dehydrogenase.